L-methionine biosynthesis via de novo pathway in Anaeromicropila populeti

Class: Amino-acid biosynthesis. Proteins placed by automatic annotation (unreviewed entries).

Sub-pathway: L-homoserine from L-aspartate
Step 1 of 3: aspartate kinase (EC 2.7.2.4). Genes: SAMN05661086_01411 (A0A1I6J399)
  L-aspartate + ATP = 4-phospho-L-aspartate + ADP [RHEA:23776]
Step 3 of 3: homoserine dehydrogenase (EC 1.1.1.3). Genes: SAMN05661086_01409 (A0A1I6J3G1)
  L-homoserine + NADP(+) = L-aspartate 4-semialdehyde + NADPH + H(+) [RHEA:15761]

Sub-pathway: L-methionine from L-homocysteine (MetH route)
Step 1 of 1: methionine synthase (EC 2.1.1.13). Genes: SAMN05661086_02581 (A0A1I6KQE2)
  (6S)-5-methyl-5,6,7,8-tetrahydrofolate + L-homocysteine = (6S)-5,6,7,8-tetrahydrofolate + L-methionine [RHEA:11172]

Sub-pathway: O-acetyl-L-homoserine from L-homoserine
Step 1 of 1: homoserine O-acetyltransferase (EC 2.3.1.31). Genes: metAA (SAMN05661086_00949, A0A1I6INK6)
  L-homoserine + acetyl-CoA = O-acetyl-L-homoserine + CoA [RHEA:13701]
